One subsystem of EMBL GEMs Propionivibrio dicarboxylicus DSM 5885, a genome-scale metabolic model of Propionivibrio dicarboxylicus DSM 5885: 4 reactions and 5 genes.
The model file names no subsystems; reactions are grouped by the subsystem or pathway that their identifiers have in BiGG, VMH, KEGG or MetaCyc, so a group may be only a fragment of its pathway.

1. Glyoxalate carboligase, EC 4.1.1.47
   2 Glyoxylate + H+ → 2-Hydroxy-3-oxopropanoate + CO2  (cytosol)
   Genes: WP_091934887.1

2. Glycerate kinase, EC 2.7.1.31
   ATP + (R)-Glycerate → 3-Phospho-D-glycerate + ADP + H+  (cytosol)
   Genes: WP_091931661.1

3. Glycolate dehydrogenase (NAD), EC 1.1.1.79
   Glyoxylate + H+ + NADH → Glycolate + NAD+  (cytosol)
   Genes: WP_091934438.1 or WP_091936348.1 or WP_091938984.1

4. Glycolate dehydrogenase (NADP), EC 1.1.1.79
   Glyoxylate + H+ + NADPH → Glycolate + NADP+  (cytosol)
   Genes: WP_091936348.1 or WP_091938984.1

Subsystem: Glyoxylate Metabolism